Folate transport and metabolism - Fusarium falciforme
KEGG pathway ffc04981
Organism: Fusarium falciforme (Eukaryotes > Fungi > Ascomycetes > Sordariomycetes)
The steps and any description are KEGG's general ones. This genome's genes are matched to them by orthology.
Class: Organismal Systems > Digestive system

[Genes]
* NCS54_00263100: Hypothetical protein [K01934; EC 6.3.3.2]
* NCS54_00680800: Hypothetical protein [K00288; EC 1.5.1.5, 3.5.4.9, 6.3.4.3]
* NCS54_00273400: Methylenetetrahydrofolate reductase [K25004; EC 1.5.1.53]
* NCS54_01131900: Methylenetetrahydrofolate reductase [K25004; EC 1.5.1.53]
* NCS54_01033900: Hypothetical protein [K05665; EC 7.6.2.3]
